Polypeptide chain elongation in Kribbella kalugense

Class: Protein biosynthesis. Proteins placed by automatic annotation (unreviewed entries).

Other members. Genes: efp (EV650_0404, A0A4R7ZVC5)
